# Fructose and mannose metabolism - Mycobacterium avium 104
KEGG pathway mav00051
Organism: Mycobacterium avium 104 (Prokaryotes > Bacteria > Actinomycetota > Mycobacterium)
Derived from the reference map by orthology, which does not show that the pathway is active here.
Class: Metabolism > Carbohydrate metabolism

GDP-Man biosynthesis, Fru-6P => GDP-Man (module M01000, complete in this genome):
(1) D-Fructose 6-phosphate <=> D-Mannose 6-phosphate. D-Mannose 6-phosphate <=> D-Fructose 6-phosphate (R00772, EC 5.3.1.8). Catalysed by mannose-6-phosphate isomerase: manA (MAV_4217).
(2) D-Mannose 6-phosphate <=> D-Mannose 1-phosphate (R01818, EC 5.4.2.8). Catalysed by phosphomannomutase: MAV_4286.
(3) D-Mannose 1-phosphate => GDP-mannose. GTP + D-Mannose 1-phosphate <=> Diphosphate + GDP-mannose (R00885, EC 2.7.7.13). Catalysed by mannose-1-phosphate guanylyltransferase: MAV_4228.

Further reactions:
  D-Fructose => D-Fructose 6-phosphate. ATP + D-Fructose <=> ADP + D-Fructose 6-phosphate (R00760, EC 2.7.1.4). Catalysed by fructokinase: MAV_1051.
  D-Fructose 6-phosphate => D-Fructose 1,6-bisphosphate. ATP + D-Fructose 6-phosphate <=> ADP + D-Fructose 1,6-bisphosphate (R00756, EC 2.7.1.11). Catalysed by ATP-dependent phosphofructokinase / diphosphate-dependent phosphofructokinase: MAV_3858.
  D-Fructose 1,6-bisphosphate => D-Fructose 6-phosphate. D-Fructose 1,6-bisphosphate + H2O <=> D-Fructose 6-phosphate + Orthophosphate (R00762, EC 3.1.3.11). Catalysed by fructose-1,6-bisphosphatase II: glpX (MAV_1222).
  D-Fructose 6-phosphate <=> D-Fructose 1,6-bisphosphate. Diphosphate + D-Fructose 6-phosphate <=> Orthophosphate + D-Fructose 1,6-bisphosphate (R00764, EC 2.7.1.90). Catalysed by ATP-dependent phosphofructokinase / diphosphate-dependent phosphofructokinase: MAV_3858.
  D-Fructose 1,6-bisphosphate <=> D-Glyceraldehyde 3-phosphate. D-Fructose 1,6-bisphosphate <=> Glycerone phosphate + D-Glyceraldehyde 3-phosphate (R01068, EC 4.1.2.13). Catalysed by fructose-bisphosphate aldolase, class I: MAV_5271.
  D-Glyceraldehyde 3-phosphate <=> Glycerone phosphate (R01015, EC 5.3.1.1). Catalysed by triosephosphate isomerase (TIM): tpiA (MAV_3339).
  D-Fructose 1-phosphate <=> Glycerone phosphate + D-Glyceraldehyde (R02568, EC 4.1.2.13). Catalysed by fructose-bisphosphate aldolase, class I: MAV_5271.
  D-Sorbitol <=> D-Fructose. D-Sorbitol + NAD+ <=> D-Fructose + NADH + H+ (R00875, EC 1.1.1.14). Catalysed by L-iditol 2-dehydrogenase: MAV_4173, MAV_5122.
  L-Fuculose 1-phosphate => (S)-Lactaldehyde + Glycerone phosphate. L-Fuculose 1-phosphate <=> Glycerone phosphate + (S)-Lactaldehyde (R02262, EC 4.1.2.17). Catalysed by L-fuculose-phosphate aldolase: MAV_3452, MAV_4439.
  D-Allose 6-phosphate <=> D-Allulose 6-phosphate (R09030, EC 5.3.1.6). Catalysed by ribose 5-phosphate isomerase B: MAV_1707.
  Mannitol <=> D-Fructose. Mannitol + NAD+ <=> D-Fructose + NADH + H+ (R00868, EC 1.1.1.67). Catalysed by mannitol 2-dehydrogenase: MAV_1052, MAV_1054, MAV_4838.

Modules complete in this genome:
  GDP-Man biosynthesis, Fru-6P => GDP-Man (M01000)
